16bestgem Dictyota dichotoma MALE: sciadonate biosynthesis
Organism: Dictyota dichotoma
4 reactions and 13 genes.

1. RXN-16094
   malonyl-CoA + linoleoyl-CoA + H+ -> (11Z,14Z)-3-oxoicosadienoyl-CoA + CO2 + coenzyme A  (cytosol)
   Genes: (D_dichotoma_M_contig769_18539_1) or (D_dichotoma_M_contig953_20251_1) or (D_dichotoma_M_contig144_3220_1) or (D_dichotoma_M_contig198_6153_1) or (D_dichotoma_M_contig2394_8163_1) or (D_dichotoma_M_contig238_8112_1) or (D_dichotoma_M_contig539_15984_1)

2. RXN-16095
   (11Z,14Z)-3-oxoicosadienoyl-CoA + NADPH + H+ -> (3R,11Z,14Z)-3-hydroxyicosadienoyl-CoA + NADP+  (cytosol)
   Genes: D_dichotoma_M_contig2_6274_1

3. RXN-16096
   (3R,11Z,14Z)-3-hydroxyicosadienoyl-CoA -> (2E,11Z,14Z)-icosatrienoyl-CoA + H2O  (cytosol)
   Genes: (D_dichotoma_M_contig1057_529_1) or (D_dichotoma_M_contig2329_7891_1 and D_dichotoma_M_contig852_19312_1)

4. RXN-16097
   (2E,11Z,14Z)-icosatrienoyl-CoA + NADPH + H+ -> (11Z,14Z)-icosadienoyl-CoA + NADP+  (cytosol)
   Genes: (D_dichotoma_M_contig1455_3331_1) or (D_dichotoma_M_contig99_20527_1)

Genes: D_dichotoma_M_contig769_18539_1, D_dichotoma_M_contig953_20251_1, D_dichotoma_M_contig144_3220_1, D_dichotoma_M_contig198_6153_1, D_dichotoma_M_contig2394_8163_1, D_dichotoma_M_contig238_8112_1, D_dichotoma_M_contig539_15984_1, D_dichotoma_M_contig2_6274_1, D_dichotoma_M_contig1057_529_1, D_dichotoma_M_contig2329_7891_1, D_dichotoma_M_contig852_19312_1, D_dichotoma_M_contig1455_3331_1, D_dichotoma_M_contig99_20527_1